Coenzymes and prosthetic groups in Streptococcus himalayensis HTS2
Subsystem of EMBL GEMs Streptococcus himalayensis HTS2, a genome-scale metabolic model of Streptococcus himalayensis HTS2. It holds 3 reactions and 2 genes.
The model file names no subsystems; reactions are grouped by the subsystem or pathway that their identifiers have in BiGG, VMH, KEGG or MetaCyc, so a group may be only a fragment of its pathway.

- 2 S-Adenosyl-L-methionine + Uroporphyrinogen III -> 2 S-Adenosyl-L-homocysteine + 2 H+ + Dihydrosirohydrochlorin in the cytosol. Uroporphyrinogen methyltransferase (EC 2.1.1.107), encoded by WP_068992831.1.
- NAD+ + Dihydrosirohydrochlorin -> H+ + NADH + Sirohydrochlorin in the cytosol. Sirohydrochlorin dehydrogenase  NAD (EC 1.3.1.76), encoded by WP_068992803.1.
- Fe2+ + Sirohydrochlorin -> 2 H+ + Siroheme in the cytosol. Sirohydrochlorin ferrochetalase (EC 4.99.1.4), no gene assigned.